Organism: Mus musculus (translated from human by orthology)

Regulation collected from pathway and interaction resources:
Srp19 activates [this gene product] [HINT, HPRD, SIGNOR, SPIKE, Wang; PMID 12244299, 34020957, 35201867, 35271311, 30649418, 16189514]
Srpra (Signal recognition particle receptor subunit alpha) activates [this gene product] [HINT, Wang; PMID 27241309, 33053321, 34020957]
Srp72 activates [this gene product] [HINT, Wang; PMID 33961781, 35271311]
Signalling regulators without a cited paper, each activates [this gene product]: Srprb [Wang]
Ar (Androgen receptor) regulates transcription of [this gene product] [HTRIdb; PMID 20610535]
Binding partners, no direction known: Naca [HINT, SPIKE; PMID 35201867, 16239928]; Naca [HINT, SPIKE; PMID 35201867, 16239928]; [this gene product] [HINT, HPRD, Lit-BM-17; PMID 10497032, 33053321]

Target: Srp54
Identifier: P14576
Protein name: Signal recognition particle subunit SRP54